One subsystem of phaeogem Chrysoparadoxa australica, a genome-scale metabolic model of Chrysoparadoxa australica: 14 reactions and 29 genes.

- S-adenosyl-L-methionine + a cytosine34 in tRNA precursor -> S-adenosyl-L-homocysteine + a 5 methylcytosine34 in tRNA precursor + H+ in the cytosol. S-adenosyl-L-methionine:tRNA (cytosine34-C5)-methyltransferase, encoded by (C_australica_Contig_1176_5_1) or (C_australica_Contig_1269_2_2) or (C_australica_Contig_455_1_1) or (C_australica_Contig_42_6_1) or (C_australica_Contig_131_19_5) or (C_australica_Contig_13264_1_1 and C_australica_Contig_1269_2_2 and C_australica_Contig_21107_1_1 and C_australica_Contig_8177_1_1) or (C_australica_Contig_199_6_1 and C_australica_Contig_1494_3_1).
- S-adenosyl-L-methionine + a cytosine40 in tRNA precursor -> S-adenosyl-L-homocysteine + a 5 methylcytosine40 in tRNA precursor + H+ in the cytosol. S-adenosyl-L-methionine:tRNA (cytosine-C5)-methyltransferase, encoded by (C_australica_Contig_1269_2_2) or (C_australica_Contig_455_1_1) or (C_australica_Contig_42_6_1) or (C_australica_Contig_131_19_5) or (C_australica_Contig_13264_1_1 and C_australica_Contig_1269_2_2 and C_australica_Contig_21107_1_1 and C_australica_Contig_8177_1_1) or (C_australica_Contig_199_6_1 and C_australica_Contig_1494_3_1).
- S-adenosyl-L-methionine + a cytosine48 in tRNA -> S-adenosyl-L-homocysteine + a 5-methylcytosine48 in tRNA + H+ in the cytosol. S-adenosyl-L-methionine:tRNA (cytosine-C5)-methyltransferase, encoded by (C_australica_Contig_1269_2_2) or (C_australica_Contig_455_1_1) or (C_australica_Contig_42_6_1) or (C_australica_Contig_131_19_5) or (C_australica_Contig_13264_1_1 and C_australica_Contig_1269_2_2 and C_australica_Contig_21107_1_1 and C_australica_Contig_8177_1_1) or (C_australica_Contig_199_6_1 and C_australica_Contig_1494_3_1).
- S-adenosyl-L-methionine + a cytosine49 in tRNA -> S-adenosyl-L-homocysteine + a 5-methylcytosine49 in tRNA + H+ in the cytosol. S-adenosyl-L-methionine:tRNA (cytosine-C5)-methyltransferase, encoded by (C_australica_Contig_42_6_1) or (C_australica_Contig_1269_2_2) or (C_australica_Contig_199_6_1 and C_australica_Contig_1494_3_1) or (C_australica_Contig_13264_1_1 and C_australica_Contig_1269_2_2 and C_australica_Contig_21107_1_1 and C_australica_Contig_8177_1_1) or (C_australica_Contig_455_1_1) or (C_australica_Contig_131_19_5).
- S-adenosyl-L-methionine + a guanosine34 in tRNA -> a 2'-O-methylguanosine34 in tRNA + S-adenosyl-L-homocysteine + H+ in the cytosol. S-adenosyl-L-methionine:tRNA (cytidine32/guanosine34-2'-O)-methyltransferase, encoded by C_australica_Contig_183_13_1.
- S-adenosyl-L-methionine + a guanine10 in tRNA -> an N2-methylguanine10 in tRNA + S-adenosyl-L-homocysteine + H+ in the cytosol. N(2),N(2)-dimethylguanosine tRNA methyltransferase, encoded by (C_australica_Contig_86_18_1) or (C_australica_Contig_488_10_3) or (C_australica_Contig_54_17_1 and C_australica_Contig_54_16_1) or (C_australica_Contig_2717_1_4).
- S-adenosyl-L-methionine + a guanine26 in tRNA -> an N2-methylguanine26 in tRNA + S-adenosyl-L-homocysteine + H+ in the cytosol. S-adenosyl-L-methionine:tRNA (guanine26-N2)-dimethyltransferase, encoded by (C_australica_Contig_935_2_5) or (C_australica_Contig_7_51_1) or (C_australica_Contig_5502_1_1).
- an N2-methylguanine26 in tRNA + S-adenosyl-L-methionine -> S-adenosyl-L-homocysteine + an N2dimethylguanine26 in tRNA + H+ in the cytosol. S-adenosyl-L-methionine:tRNA (guanine26-N2)-dimethyltransferase, encoded by (C_australica_Contig_935_2_5) or (C_australica_Contig_7_51_1) or (C_australica_Contig_5502_1_1).
- S-adenosyl-L-methionine + a carboxymethyluridine34 in tRNA -> S-adenosyl-L-homocysteine + a 5-(2-methoxy-2-oxoethyl)uridine34 in tRNA in the cytosol. ABH8, encoded by (C_australica_Contig_42_2_1) or (C_australica_Contig_481_2_2) or (C_australica_Contig_257_5_1).
- S-adenosyl-L-methionine + an adenine58 in tRNA -> S-adenosyl-L-homocysteine + an N1-methyladenine58 in tRNA + H+ in the cytosol. Gcd10p-Gcd14p, encoded by (C_australica_Contig_2032_1_2) or (C_australica_Contig_495_3_1) or (C_australica_Contig_167_4_6).
- S-adenosyl-L-methionine + a cytidine4 in tRNAPro -> S-adenosyl-L-homocysteine + a 2'-O-methylcytidine4 in tRNAPro + H+ in the cytosol. S-adenosyl-L-methionine:tRNAPro/His/Gly(GCC) (cytidine/adenosine4-2'-O)-methyltransferase, encoded by (C_australica_Contig_2717_1_4) or (C_australica_Contig_276_6_1) or (C_australica_Contig_204_18_1 and C_australica_Contig_2717_1_4).
- S-adenosyl-L-methionine + a cytidine4 in tRNAGly -> S-adenosyl-L-homocysteine + a 2'-O-methylcytidine4 in tRNAGly (GCC) + H+ in the cytosol. S-adenosyl-L-methionine:tRNAPro/His/Gly(GCC) (cytidine/adenosine4-2'-O)-methyltransferase, encoded by (C_australica_Contig_2717_1_4) or (C_australica_Contig_276_6_1) or (C_australica_Contig_204_18_1 and C_australica_Contig_2717_1_4).
- S-adenosyl-L-methionine + an adenosine4 in tRNAHis -> H+ + S-adenosyl-L-homocysteine + a 2'-O-methyladenosine4 in tRNAHis in the cytosol. S-adenosyl-L-methionine:tRNAPro/His/Gly(GCC) (cytidine/adenosine4-2'-O)-methyltransferase, encoded by (C_australica_Contig_276_6_1) or (C_australica_Contig_204_18_1 and C_australica_Contig_2717_1_4) or (C_australica_Contig_2717_1_4).
- S-adenosyl-L-methionine + guanine37 in tRNAPhe -> an N1-methylguanine37 in tRNAPhe + S-adenosyl-L-homocysteine + H+ in the cytosol. RXN-14517, encoded by (C_australica_Contig_175_2_1) or (C_australica_Contig_6804_1_1).

Subsystem: tRNA methylation (yeast)